Organism: Medicago truncatula
Source: MapMan bin assignment (PLAZA 5.0)

Genes assigned to this bin (1):
- Medtr1g111180

MapMan bin: RNA processing > pre-mRNA splicing > spliceosome-associated non-snRNP factor activities > splicing regulatory kinase (PRP4K)
Identifier: 16.2.6.8
Parent bin: RNA processing > pre-mRNA splicing > spliceosome-associated non-snRNP factor activities
